Organism: Melaminivora suipulveris SC2-9, genome GCF_003008575.1 (Betaproteobacteria); 8 of 12 orthologous groups of one pathway present.

- AtpA, FoF1-type ATP synthase, alpha subunit (COG0056; EC 7.1.2.2): C6568_RS07490 (WP_106683554.1, 519 aa)
- AtpD, FoF1-type ATP synthase, beta subunit (COG0055; EC 7.1.2.2): C6568_RS07480 (WP_106683552.1, 477 aa)
- AtpG, FoF1-type ATP synthase, gamma subunit (COG0224; EC 7.1.2.2): C6568_RS07485 (WP_106683553.1, 289 aa)
- AtpH, FoF1-type ATP synthase, delta subunit (COG0712; EC 7.1.2.2): C6568_RS07495 (WP_106683555.1, 181 aa)
- AtpC, FoF1-type ATP synthase, epsilon subunit (COG0355; EC 7.1.2.2): C6568_RS07475 (WP_106683551.1, 138 aa)
- AtpB, FoF1-type ATP synthase, membrane subunit a (COG0356; EC 7.1.2.2): C6568_RS07510 (WP_106683557.1, 287 aa)
- AtpF, FoF1-type ATP synthase, membrane subunit b or b' (COG0711; EC 7.1.2.2): C6568_RS07500 (WP_106683556.1, 156 aa)
- AtpI, FoF1-type ATP synthase accessory protein AtpI (COG3312; EC 7.1.2.2): C6568_RS07515 (WP_106683558.1, 155 aa)
Not found in this genome: AtpE (COG0636), AtpZ (COG5336), Atp1 (COG5756), AtpR (COG5757)

Pathway or system: FoF1-type ATP synthase.
